# Biotin metabolism - Acetobacterium wieringae
KEGG pathway awi00780
Organism: Acetobacterium wieringae (Prokaryotes > Bacteria > Clostridia > Acetobacterium)
Genes are placed on KEGG's reference pathway by orthology. The organism may not use every step.
Only part of this genome's gene assignments is listed here.
Class: Metabolism > Metabolism of cofactors and vitamins

Biotin (vitamin H or vitamin B7) is the essential cofactor of biotin-dependent carboxylases, such as pyruvate carboxylase and acetyl-CoA carboxylase. Mammals cannot synthesize biotin, while in bacteria, fungi, and plants it is synthesized from pimelate thioester through different pathways. In E. coli and many organisms, pimelate thioester is derived from malonyl-ACP. The pathway starts with the methylation to malonyl-ACP methyl ester, followed by the fatty acid chain elongation cycle to form pimeloyl-ACP methyl ester, which is then demethylated to form pimeloyl-ACP. Pimeloyl-ACP is converted to biotin through the final four steps in the biotin bicyclic ring assembly, which are conserved among biotin-producing organisms. In B. subtilis, biotin is derived from pimeloyl-ACP formed by oxidative cleavage of long-chain acyl-ACPs. Some bacteria synthesize biotin from pimeloyl-CoA derived from pimelate. Biotin is covalently attached to biotin-dependent carboxylase by biotin protein ligase, also known as holocarboxylase synthase in mammals, to form an active holocarboxylase. After degradation of the biotinylated carboxylase into biocytin, it is further degraded by biotinidase to release free biotin, which is recycled in holocarboxylase synthesis. Biotin is catabolized by beta-oxidation of the valeric acid side chain or oxidation of sulfur in the heterocyclic ring.

## Pimeloyl-ACP biosynthesis, BioC-BioH pathway, malonyl-ACP => pimeloyl-ACP (module M00572, partly present)
Step 1: Malonyl-[acyl-carrier protein] => Malonyl-[acp] methyl ester. Reaction R09543.
Step 2: Malonyl-[acp] methyl ester => 3-Ketoglutaryl-[acp] methyl ester. Malonyl-[acp] methyl ester + Malonyl-[acyl-carrier protein] <=> 3-Ketoglutaryl-[acp] methyl ester + CO2 + Acyl-carrier protein (R10115, EC 2.3.1.179). Catalysed by 3-oxoacyl-[acyl-carrier-protein] synthase II: fabF (CHL1_001809).
Step 3: 3-Ketoglutaryl-[acp] methyl ester => 3-Hydroxyglutaryl-[acp] methyl ester. 3-Ketoglutaryl-[acp] methyl ester + NADPH + H+ <=> 3-Hydroxyglutaryl-[acp] methyl ester + NADP+ (R10116, EC 1.1.1.100). Catalysed by 3-oxoacyl-[acyl-carrier protein] reductase: fabG (CHL1_001808), CHL1_001987, CHL1_002275.
Step 4: 3-Hydroxyglutaryl-[acp] methyl ester => Enoylglutaryl-[acp] methyl ester. 3-Hydroxyglutaryl-[acp] methyl ester <=> Enoylglutaryl-[acp] methyl ester + H2O (R10117, EC 4.2.1.59). Catalysed by 3-hydroxyacyl-[acyl-carrier-protein] dehydratase: fabZ (CHL1_001811).
Step 5: Enoylglutaryl-[acp] methyl ester => Glutaryl-[acp] methyl ester. Reaction R10118.
Step 6: Glutaryl-[acp] methyl ester => 3-Ketopimeloyl-[acp] methyl ester. Glutaryl-[acp] methyl ester + Malonyl-[acyl-carrier protein] <=> 3-Ketopimeloyl-[acp] methyl ester + CO2 + Acyl-carrier protein (R10119, EC 2.3.1.179). Catalysed by 3-oxoacyl-[acyl-carrier-protein] synthase II: fabF.
Step 7: 3-Ketopimeloyl-[acp] methyl ester => 3-Hydroxypimeloyl-[acp] methyl ester. 3-Ketopimeloyl-[acp] methyl ester + NADPH + H+ <=> 3-Hydroxypimeloyl-[acp] methyl ester + NADP+ (R10120, EC 1.1.1.100). Catalysed by 3-oxoacyl-[acyl-carrier protein] reductase: fabG, CHL1_001987, CHL1_002275.
Step 8: 3-Hydroxypimeloyl-[acp] methyl ester => Enoylpimeloyl-[acp] methyl ester. 3-Hydroxypimeloyl-[acp] methyl ester <=> Enoylpimeloyl-[acp] methyl ester + H2O (R10121, EC 4.2.1.59). Catalysed by 3-hydroxyacyl-[acyl-carrier-protein] dehydratase: fabZ.
Step 9: Enoylpimeloyl-[acp] methyl ester => Pimeloyl-[acyl-carrier protein] methyl ester. Reaction R10122.
Step 10: Pimeloyl-[acyl-carrier protein] methyl ester => Pimeloyl-[acyl-carrier protein]. Reaction R09725.

## Further reactions
Dethiobiotin => Biotin. Dethiobiotin + Sulfur donor + 2 S-Adenosyl-L-methionine + 2 e- + 2 H+ <=> Biotin + 2 L-Methionine + 2 5'-Deoxyadenosine (R01078, EC 2.8.1.6). Catalysed by biotin synthase: hydE (CHL1_000694).
Biotin => Biotinyl-5'-AMP. ATP + Biotin <=> Diphosphate + Biotinyl-5'-AMP (R01074, EC 6.3.4.15). Catalysed by BirA family transcriptional regulator, biotin operon repressor / biotin---[acetyl-CoA-carboxylase] ligase: CHL1_000039.
Biotinyl-5'-AMP => Holo-[carboxylase]. Biotinyl-5'-AMP + Apo-[carboxylase] <=> AMP + Holo-[carboxylase] (R05145, EC 6.3.4.15). Catalysed by BirA family transcriptional regulator, biotin operon repressor / biotin---[acetyl-CoA-carboxylase] ligase: CHL1_000039.
